MapMan bin: Protein biosynthesis > translation elongation
Species: Brassica rapa
Database: MapMan bin assignment (PLAZA 5.0)
Identifier: 17.5
Parent bin: Protein biosynthesis
Child terms with annotated genes: Protein biosynthesis > translation elongation > eEF1 aminoacyl-tRNA binding factor activity (19); Protein biosynthesis > translation elongation > eEF2 mRNA-translocation factor activity (12); Protein biosynthesis > translation elongation > eEF5 poly-P/G elongation factor activity (10)

Protein biosynthesis > translation elongation > eEF1 aminoacyl-tRNA binding factor activity (19):
- BraA02t05511Z
- BraA02t05731Z
- BraA02t05733Z
- BraA03t10268Z
- BraA03t10430Z
- BraA04t18505Z
- BraA05t19602Z
- BraA05t20345Z
- BraA06t23712Z
- BraA06t23843Z
- BraA08t34417Z
- BraA08t35355Z
- BraA08t35446Z
- BraA09t39155Z
- BraA09t41884Z
- BraA09t41948Z
- BraA10t43841Z
- BraA10t44091Z
- BraA10t44634Z

Protein biosynthesis > translation elongation > eEF2 mRNA-translocation factor activity (12):
BraA02t08891Z, BraA06t25307Z, BraA03t13697Z, BraA05t22553Z, BraA06t25926Z, BraA09t38443Z, BraA05t23044Z, BraA06t25814Z, BraA03t12537Z, BraA09t40625Z, BraA03t12889Z, BraA01t00610Z

Protein biosynthesis > translation elongation > eEF5 poly-P/G elongation factor activity (10):
BraA02t04865Z BraA02t06798Z BraA02t08419Z BraA07t29074Z BraA07t30048Z BraA07t31158Z BraA08t34685Z BraA09t39500Z BraA09t40540Z BraA10t45083Z
